A KEGG organism pathway
Organism: Thioalkalivibrio sulfidiphilus (Prokaryotes > Bacteria > other Gammaproteobacteria > Thioalkalivibrio)
Projected from a reference pathway through KEGG orthologs, so not all of it need apply to this organism.

## Reaction sequence 1
1) D-Ribulose 5-phosphate <=> D-Arabinose 5-phosphate. D-Arabinose 5-phosphate <=> D-Ribulose 5-phosphate (R01530, EC 5.3.1.13). Catalysed by arabinose-5-phosphate isomerase: Tgr7_0731.
2) D-Arabinose 5-phosphate => 3-Deoxy-D-manno-octulosonate 8-phosphate. 3-Deoxy-D-manno-octulosonate 8-phosphate + Orthophosphate <=> Phosphoenolpyruvate + D-Arabinose 5-phosphate + H2O (R03254, EC 2.5.1.55). Catalysed by 2-dehydro-3-deoxyphosphooctonate aldolase (KDO 8-P synthase): Tgr7_1183.
3) 3-Deoxy-D-manno-octulosonate 8-phosphate => 3-Deoxy-D-manno-octulosonate. 3-Deoxy-D-manno-octulosonate 8-phosphate + H2O <=> 3-Deoxy-D-manno-octulosonate + Orthophosphate (R03350, EC 3.1.3.45). Catalysed by 3-deoxy-D-manno-octulosonate 8-phosphate phosphatase (KDO 8-P phosphatase): Tgr7_0730.
4) 3-Deoxy-D-manno-octulosonate => CMP-3-deoxy-D-manno-octulosonate. CTP + 3-Deoxy-D-manno-octulosonate <=> Diphosphate + CMP-3-deoxy-D-manno-octulosonate (R03351, EC 2.7.7.38). Catalysed by 3-deoxy-manno-octulosonate cytidylyltransferase (CMP-KDO synthetase): Tgr7_1375.

## Reaction sequence 2
1) D-Glucose 1-phosphate => dTDP-glucose. dTTP + D-Glucose 1-phosphate <=> Diphosphate + dTDP-glucose (R02328, EC 2.7.7.24). Catalysed by glucose-1-phosphate thymidylyltransferase: Tgr7_2342.
2) dTDP-glucose => dTDP-4-oxo-6-deoxy-D-glucose. dTDP-glucose <=> dTDP-4-oxo-6-deoxy-D-glucose + H2O (R06513, EC 4.2.1.46). Catalysed by dTDP-glucose 4,6-dehydratase: Tgr7_2106.
3) dTDP-4-oxo-6-deoxy-D-glucose <=> dTDP-4-dehydro-beta-L-rhamnose (R06514, EC 5.1.3.13). Catalysed by dTDP-4-dehydrorhamnose 3,5-epimerase: Tgr7_1309, Tgr7_2343.
4) dTDP-4-dehydro-beta-L-rhamnose => dTDP-L-rhamnose. dTDP-L-rhamnose + NADP+ <=> dTDP-4-dehydro-beta-L-rhamnose + NADPH + H+ (R02777, EC 1.1.1.133). Catalysed by dTDP-4-dehydrorhamnose reductase: Tgr7_2344.

## Reaction sequence 3
1) GDP-mannose => GDP-4-dehydro-6-deoxy-D-mannose. GDP-mannose <=> GDP-4-dehydro-6-deoxy-D-mannose + H2O (R00888, EC 4.2.1.47). Catalysed by GDPmannose 4,6-dehydratase: Tgr7_2093.
2) GDP-4-dehydro-6-deoxy-D-mannose => GDP-L-fucose. GDP-L-fucose + NADP+ <=> GDP-4-dehydro-6-deoxy-D-mannose + NADPH + H+ (R05692, EC 1.1.1.271). Catalysed by GDP-L-fucose synthase: Tgr7_2092.

## Reaction sequence 4 (genes listed for only part of it)
1) UDP-N-acetyl-alpha-D-glucosamine => UDP-N-acetyl-2-amino-2-deoxy-D-glucuronate. UDP-N-acetyl-alpha-D-glucosamine + 2 NAD+ + H2O <=> UDP-N-acetyl-2-amino-2-deoxy-D-glucuronate + 2 NADH + 2 H+ (R00421, EC 1.1.1.136). Catalysed by UDP-N-acetyl-D-glucosamine/UDP-N-acetyl-D-galactosamine dehydrogenase: Tgr7_2112.
2) UDP-N-acetyl-2-amino-2-deoxy-D-glucuronate <=> UDP-N-acetyl-D-galactosaminuronic acid. Reaction R08706. No gene is listed for this step.
3) From the substrate of step 1: UDP-N-acetyl-alpha-D-glucosamine => UDP-N-acetyl-D-galactosamine. Reaction R00418. No gene is listed for this step.
4) UDP-N-acetyl-D-galactosamine => UDP-N-acetyl-D-galactosaminuronic acid. UDP-N-acetyl-D-galactosamine + 2 NAD+ + H2O <=> UDP-N-acetyl-D-galactosaminuronic acid + 2 NADH + 2 H+ (R06894, EC 1.1.1.-). Catalysed by UDP-N-acetyl-D-glucosamine/UDP-N-acetyl-D-galactosamine dehydrogenase: Tgr7_2112.

## Further reactions
* UDP-glucose => UDP-glucuronate. UDP-glucose + H2O + 2 NAD+ <=> UDP-glucuronate + 2 NADH + 2 H+ (R00286, EC 1.1.1.22). Catalysed by UDPglucose 6-dehydrogenase: Tgr7_2339.
* CDP-4-dehydro-6-deoxy-D-glucose => CDP-4-dehydro-3,6-dideoxy-D-glucose. CDP-4-dehydro-3,6-dideoxy-D-glucose + NAD+ + H2O <=> CDP-4-dehydro-6-deoxy-D-glucose + NADH + H+ (R03391, EC 1.17.1.1). Catalysed by CDP-4-dehydro-6-deoxyglucose reductase, E3: Tgr7_0025, Tgr7_1567.
* CDP-4-dehydro-6-deoxy-D-glucose => CDP-4-dehydro-3,6-dideoxy-D-glucose. CDP-4-dehydro-3,6-dideoxy-D-glucose + NADP+ + H2O <=> CDP-4-dehydro-6-deoxy-D-glucose + NADPH + H+ (R03392, EC 1.17.1.1). Catalysed by CDP-4-dehydro-6-deoxyglucose reductase, E3: Tgr7_0025, Tgr7_1567.
* D-Mannose 1-phosphate <=> GDP-mannose. GTP + D-Mannose 1-phosphate <=> Diphosphate + GDP-mannose (R00885, EC 2.7.7.13). Catalysed by mannose-1-phosphate guanylyltransferase / mannose-6-phosphate isomerase: Tgr7_2079.
* D-Glucose 1-phosphate <=> UDP-glucose. UTP + D-Glucose 1-phosphate <=> Diphosphate + UDP-glucose (R00289, EC 2.7.7.9). Catalysed by UTP--glucose-1-phosphate uridylyltransferase: Tgr7_1549.
* N-Acetyl-alpha-D-glucosamine 1-phosphate => UDP-N-acetyl-alpha-D-glucosamine. UTP + N-Acetyl-alpha-D-glucosamine 1-phosphate <=> Diphosphate + UDP-N-acetyl-alpha-D-glucosamine (R00416, EC 2.7.7.23). Catalysed by bifunctional UDP-N-acetylglucosamine pyrophosphorylase / glucosamine-1-phosphate N-acetyltransferase: Tgr7_3303.

This pathway is O-Antigen nucleotide sugar biosynthesis - Thioalkalivibrio sulfidiphilus.
KEGG pathway tgr00541
Class: Metabolism > Glycan biosynthesis and metabolism

## Modules complete in this genome
* CMP-KDO biosynthesis, ribulose-5P => CMP-KDO (M00063)
* dTDP-L-Rha biosynthesis, Glc-1P => dTDP-L-Rha (M00793)
* GDP-L-Fuc biosynthesis, GDP-Man => GDP-L-Fuc (M01016)
